Pathway: Cyanoamino acid metabolism - Campylobacter blaseri
KEGG pathway cbla00460
Organism: Campylobacter blaseri (Prokaryotes > Bacteria > Campylobacterota > Campylobacter)
Genes are placed on KEGG's reference pathway by orthology. The organism may not use every step.
Class: Metabolism > Metabolism of other amino acids

Reactions:
* alpha-Aminopropiononitrile => Alanine. alpha-Aminopropiononitrile + 2 H2O <=> Alanine + Ammonia (R03542, EC 3.5.5.1). Catalysed by nitrilase: CBLAS_0461.
* gamma-Amino-gamma-cyanobutanoate => Glutamate. gamma-Amino-gamma-cyanobutanoate + 2 H2O <=> Glutamate + Ammonia (R01887, EC 3.5.5.1). Catalysed by nitrilase: CBLAS_0461.
* L-Asparagine => L-Aspartate. L-Asparagine + H2O <=> L-Aspartate + Ammonia (R00485, EC 3.5.1.1). Catalysed by L-asparaginase: ansB (CBLAS_1579).
* Glycine <=> L-Serine. 5,10-Methylenetetrahydrofolate + Glycine + H2O <=> Tetrahydrofolate + L-Serine (R00945, EC 2.1.2.1). Catalysed by glycine hydroxymethyltransferase: glyA (CBLAS_0311).
